dapdiamides biosynthesis in Aureococcus anophagefferens
Subsystem of phaeogem Aureococcus anophagefferens, a genome-scale metabolic model of Aureococcus anophagefferens. It holds 4 reactions and 1 gene.

1. RXN-16291
   N-3-fumaramoyl-L-2,3-diaminopropanoate + L-valine + ATP → dapdiamide A + ADP + phosphate + H+  (cytosol)
   Genes: EGB09856

2. RXN-16292
   N-3-fumaramoyl-L-2,3-diaminopropanoate + L-isoleucine + ATP → dapdiamide B + ADP + phosphate + H+  (cytosol)
   Genes: EGB09856

3. RXN-16293
   N-3-fumaramoyl-L-2,3-diaminopropanoate + L-leucine + ATP → phosphate + H+ + dapdiamide C + ADP  (cytosol)
   Genes: EGB09856

4. RXN-16991
   N-3-(R,R)-epoxysuccinamoyl-(S)-2,3-diaminopropanoate + L-valine + ATP → N-(R,R)-3-epoxysuccinamoyl-(S)-2,3-diaminopropanoyl-L-valine + ADP + phosphate + H+  (cytosol)
   Genes: EGB09856